Fatty acid degradation - Azospirillum doebereinerae
KEGG pathway adj00071
Organism: Azospirillum doebereinerae (Prokaryotes > Bacteria > Alphaproteobacteria > Azospirillum)
Projected from a reference pathway through KEGG orthologs, so not all of it need apply to this organism.
Class: Metabolism > Lipid metabolism

beta-Oxidation (module M00087, complete in this genome)
1. Palmitoyl-CoA => trans-Hexadec-2-enoyl-CoA. Palmitoyl-CoA + FAD <=> trans-Hexadec-2-enoyl-CoA + FADH2 (R01279, EC 1.3.8.7). Catalysed by acyl-CoA dehydrogenase: ACIU1J_19800, ACIU1J_23010, ACIU1J_23725, ACIU1J_24585.
2. trans-Hexadec-2-enoyl-CoA <=> (S)-3-Hydroxyhexadecanoyl-CoA. (S)-3-Hydroxyhexadecanoyl-CoA <=> trans-Hexadec-2-enoyl-CoA + H2O (R04738, EC 4.2.1.17). Catalysed by enoyl-CoA hydratase: ACIU1J_12865.
3. (S)-3-Hydroxyhexadecanoyl-CoA <=> 3-Oxopalmitoyl-CoA. (S)-3-Hydroxyhexadecanoyl-CoA + NAD+ <=> 3-Oxopalmitoyl-CoA + NADH + H+ (R04737, EC 1.1.1.35). Catalysed by 3-hydroxyacyl-CoA dehydrogenase: ACIU1J_17940.
4. 3-Oxopalmitoyl-CoA <=> Tetradecanoyl-CoA + Acetyl-CoA. Tetradecanoyl-CoA + Acetyl-CoA <=> CoA + 3-Oxopalmitoyl-CoA (R03991, EC 2.3.1.16). Catalysed by acetyl-CoA acyltransferase: ACIU1J_17945, ACIU1J_19330, ACIU1J_24575.
5. Tetradecanoyl-CoA => trans-Tetradec-2-enoyl-CoA. Tetradecanoyl-CoA + FAD <=> trans-Tetradec-2-enoyl-CoA + FADH2 (R03990, EC 1.3.8.7). Catalysed by acyl-CoA dehydrogenase: ACIU1J_19800, ACIU1J_23010, ACIU1J_23725, ACIU1J_24585.
6. trans-Tetradec-2-enoyl-CoA <=> (S)-3-Hydroxytetradecanoyl-CoA. (S)-3-Hydroxytetradecanoyl-CoA <=> trans-Tetradec-2-enoyl-CoA + H2O (R04740, EC 4.2.1.17). Catalysed by enoyl-CoA hydratase: ACIU1J_12865.
7. (S)-3-Hydroxytetradecanoyl-CoA <=> 3-Oxotetradecanoyl-CoA. (S)-3-Hydroxytetradecanoyl-CoA + NAD+ <=> 3-Oxotetradecanoyl-CoA + NADH (R04739, EC 1.1.1.35). Catalysed by 3-hydroxyacyl-CoA dehydrogenase: ACIU1J_17940.
8. 3-Oxotetradecanoyl-CoA <=> Lauroyl-CoA + Acetyl-CoA. Lauroyl-CoA + Acetyl-CoA <=> CoA + 3-Oxotetradecanoyl-CoA (R03858, EC 2.3.1.16). Catalysed by acetyl-CoA acyltransferase: ACIU1J_17945, ACIU1J_19330, ACIU1J_24575.
9. Lauroyl-CoA => 2-trans-Dodecenoyl-CoA. Lauroyl-CoA + FAD <=> 2-trans-Dodecenoyl-CoA + FADH2 (R03857, EC 1.3.8.7). Catalysed by acyl-CoA dehydrogenase: ACIU1J_19800, ACIU1J_23010, ACIU1J_23725, ACIU1J_24585.
10. 2-trans-Dodecenoyl-CoA <=> (S)-3-Hydroxydodecanoyl-CoA. (S)-3-Hydroxydodecanoyl-CoA <=> 2-trans-Dodecenoyl-CoA + H2O (R04170, EC 4.2.1.17). Catalysed by enoyl-CoA hydratase: ACIU1J_12865.
11. (S)-3-Hydroxydodecanoyl-CoA <=> 3-Oxododecanoyl-CoA. (S)-3-Hydroxydodecanoyl-CoA + NAD+ <=> 3-Oxododecanoyl-CoA + NADH + H+ (R04741, EC 1.1.1.35). Catalysed by 3-hydroxyacyl-CoA dehydrogenase: ACIU1J_17940.
12. 3-Oxododecanoyl-CoA <=> Decanoyl-CoA + Acetyl-CoA. Decanoyl-CoA + Acetyl-CoA <=> CoA + 3-Oxododecanoyl-CoA (R04742, EC 2.3.1.16). Catalysed by acetyl-CoA acyltransferase: ACIU1J_17945, ACIU1J_19330, ACIU1J_24575.
13. Decanoyl-CoA => trans-Dec-2-enoyl-CoA. Decanoyl-CoA + FAD <=> trans-Dec-2-enoyl-CoA + FADH2 (R04754, EC 1.3.8.7). Catalysed by acyl-CoA dehydrogenase: ACIU1J_19800, ACIU1J_23010, ACIU1J_23725, ACIU1J_24585.
14. trans-Dec-2-enoyl-CoA <=> (S)-Hydroxydecanoyl-CoA. (S)-Hydroxydecanoyl-CoA <=> trans-Dec-2-enoyl-CoA + H2O (R04744, EC 4.2.1.17). Catalysed by enoyl-CoA hydratase: ACIU1J_12865.
15. (S)-Hydroxydecanoyl-CoA <=> 3-Oxodecanoyl-CoA. (S)-Hydroxydecanoyl-CoA + NAD+ <=> 3-Oxodecanoyl-CoA + NADH + H+ (R04743, EC 1.1.1.35). Catalysed by 3-hydroxyacyl-CoA dehydrogenase: ACIU1J_17940.
16. 3-Oxodecanoyl-CoA <=> Octanoyl-CoA + Acetyl-CoA. Octanoyl-CoA + Acetyl-CoA <=> CoA + 3-Oxodecanoyl-CoA (R03778, EC 2.3.1.16). Catalysed by acetyl-CoA acyltransferase: ACIU1J_17945, ACIU1J_19330, ACIU1J_24575.
17. Octanoyl-CoA => trans-Oct-2-enoyl-CoA. Octanoyl-CoA + FAD <=> trans-Oct-2-enoyl-CoA + FADH2 (R03777, EC 1.3.8.7). Catalysed by acyl-CoA dehydrogenase: ACIU1J_19800, ACIU1J_23010, ACIU1J_23725, ACIU1J_24585.
18. trans-Oct-2-enoyl-CoA <=> (S)-3-Hydroxyoctanoyl-CoA. (S)-3-Hydroxyoctanoyl-CoA <=> trans-Oct-2-enoyl-CoA + H2O (R04746, EC 4.2.1.17). Catalysed by enoyl-CoA hydratase: ACIU1J_12865.
19. (S)-3-Hydroxyoctanoyl-CoA <=> 3-Oxooctanoyl-CoA. (S)-3-Hydroxyoctanoyl-CoA + NAD+ <=> 3-Oxooctanoyl-CoA + NADH + H+ (R04745, EC 1.1.1.35). Catalysed by 3-hydroxyacyl-CoA dehydrogenase: ACIU1J_17940.
20. 3-Oxooctanoyl-CoA <=> Hexanoyl-CoA + Acetyl-CoA. Hexanoyl-CoA + Acetyl-CoA <=> CoA + 3-Oxooctanoyl-CoA (R04747, EC 2.3.1.16). Catalysed by acetyl-CoA acyltransferase: ACIU1J_17945, ACIU1J_19330, ACIU1J_24575.
21. Hexanoyl-CoA => trans-Hex-2-enoyl-CoA. Hexanoyl-CoA + FAD <=> trans-Hex-2-enoyl-CoA + FADH2 (R04751, EC 1.3.8.1, 1.3.8.7). Catalysed by butyryl-CoA dehydrogenase: ACIU1J_15135, ACIU1J_18225; acyl-CoA dehydrogenase: ACIU1J_19800, ACIU1J_23010, ACIU1J_23725, ACIU1J_24585.
22. trans-Hex-2-enoyl-CoA <=> (S)-Hydroxyhexanoyl-CoA. (S)-Hydroxyhexanoyl-CoA <=> trans-Hex-2-enoyl-CoA + H2O (R04749, EC 4.2.1.17). Catalysed by enoyl-CoA hydratase: ACIU1J_12865.
23. (S)-Hydroxyhexanoyl-CoA <=> 3-Oxohexanoyl-CoA. (S)-Hydroxyhexanoyl-CoA + NAD+ <=> 3-Oxohexanoyl-CoA + NADH + H+ (R04748, EC 1.1.1.35). Catalysed by 3-hydroxyacyl-CoA dehydrogenase: ACIU1J_17940.
24. 3-Oxohexanoyl-CoA <=> Butanoyl-CoA + Acetyl-CoA. Acetyl-CoA + Butanoyl-CoA <=> CoA + 3-Oxohexanoyl-CoA (R01177, EC 2.3.1.16, 2.3.1.9). Catalysed by acetyl-CoA C-acetyltransferase: ACIU1J_13965, ACIU1J_17590, ACIU1J_18230, ACIU1J_19755, ACIU1J_23405, bktB (ACIU1J_24605), ACIU1J_28665, ACIU1J_30270; acetyl-CoA acyltransferase: ACIU1J_17945, ACIU1J_19330, ACIU1J_24575.
25. Butanoyl-CoA => Crotonoyl-CoA. Butanoyl-CoA + FAD <=> FADH2 + Crotonoyl-CoA (R01175, EC 1.3.8.1, 1.3.8.7). Catalysed by butyryl-CoA dehydrogenase: ACIU1J_15135, ACIU1J_18225; acyl-CoA dehydrogenase: ACIU1J_19800, ACIU1J_23010, ACIU1J_23725, ACIU1J_24585.
26. Crotonoyl-CoA <=> (S)-3-Hydroxybutanoyl-CoA. (S)-3-Hydroxybutanoyl-CoA <=> Crotonoyl-CoA + H2O (R03026, EC 4.2.1.17). Catalysed by enoyl-CoA hydratase: ACIU1J_12865.
27. (S)-3-Hydroxybutanoyl-CoA <=> Acetoacetyl-CoA. (S)-3-Hydroxybutanoyl-CoA + NAD+ <=> Acetoacetyl-CoA + NADH + H+ (R01975, EC 1.1.1.35). Catalysed by 3-hydroxyacyl-CoA dehydrogenase: ACIU1J_17940.
28. Acetoacetyl-CoA <=> Acetyl-CoA. 2 Acetyl-CoA <=> CoA + Acetoacetyl-CoA (R00238, EC 2.3.1.16, 2.3.1.9). Catalysed by acetyl-CoA C-acetyltransferase: ACIU1J_13965, ACIU1J_17590, ACIU1J_18230, ACIU1J_19755, ACIU1J_23405, bktB, ACIU1J_28665, ACIU1J_30270; acetyl-CoA acyltransferase: ACIU1J_17945, ACIU1J_19330, ACIU1J_24575.

Further reactions
- Hexadecanoic acid <=> Palmitoyl-CoA. ATP + Hexadecanoic acid + CoA <=> AMP + Palmitoyl-CoA + Diphosphate (R01280, EC 6.2.1.3). Catalysed by long-chain-fatty-acid---CoA ligase: ACIU1J_05605, ACIU1J_10295, ACIU1J_18265.
- Acyl-carrier protein + Long-chain fatty acid <=> Long-chain acyl-[acyl-carrier protein]. ATP + Long-chain fatty acid + Acyl-carrier protein <=> AMP + Diphosphate + Long-chain acyl-[acyl-carrier protein] (R01406, EC 6.2.1.20). Catalysed by acyl-[acyl-carrier-protein]-phospholipid O-acyltransferase / long-chain-fatty-acid--[acyl-carrier-protein] ligase: ACIU1J_22015.
- Glutaryl-CoA => Crotonoyl-CoA. Glutaryl-CoA + FAD <=> FADH2 + Crotonoyl-CoA + CO2 (R02487, EC 1.3.8.6). Catalysed by glutaryl-CoA dehydrogenase: ACIU1J_21110.
- Primary alcohol <=> Aldehyde. Primary alcohol + NAD+ <=> Aldehyde + NADH + H+ (R00623, EC 1.1.1.1). Catalysed by S-(hydroxymethyl)glutathione dehydrogenase / alcohol dehydrogenase: ACIU1J_23270, ACIU1J_30815.
- Aldehyde <=> Fatty acid. Aldehyde + NAD+ + H2O <=> Fatty acid + NADH + H+ (R00631, EC 1.2.1.3). Catalysed by aldehyde dehydrogenase (NAD+): ACIU1J_12720, ACIU1J_25895.

Modules complete in this genome
- beta-Oxidation, acyl-CoA synthesis (M00086)
- beta-Oxidation (M00087)
